A KEGG organism pathway
Organism: Mycoavidus cysteinexigens (Prokaryotes > Bacteria > Betaproteobacteria > Mycoavidus)
Derived from the reference map by orthology, which does not show that the pathway is active here.

[Reaction sequence 1]
Step 1: L-Glutamate => N-Acetyl-L-glutamate. Acetyl-CoA + L-Glutamate <=> CoA + N-Acetyl-L-glutamate (R00259, EC 2.3.1.1). Catalysed by glutamate N-acetyltransferase / amino-acid N-acetyltransferase: MCB1EB_0207; amino-acid N-acetyltransferase: MCB1EB_0165.
Step 2: N-Acetyl-L-glutamate => N-Acetyl-L-glutamate 5-phosphate. ATP + N-Acetyl-L-glutamate <=> ADP + N-Acetyl-L-glutamate 5-phosphate (R02649, EC 2.7.2.8). Catalysed by acetylglutamate kinase: MCB1EB_2274.
Step 3: N-Acetyl-L-glutamate 5-phosphate => N-Acetyl-L-glutamate 5-semialdehyde. N-Acetyl-L-glutamate 5-semialdehyde + Orthophosphate + NADP+ <=> N-Acetyl-L-glutamate 5-phosphate + NADPH + H+ (R03443, EC 1.2.1.38). Catalysed by N-acetyl-gamma-glutamyl-phosphate reductase: MCB1EB_0091.
Step 4: N-Acetyl-L-glutamate 5-semialdehyde => N-Acetylornithine. N-Acetylornithine + 2-Oxoglutarate <=> N-Acetyl-L-glutamate 5-semialdehyde + L-Glutamate (R02283, EC 2.6.1.11). Catalysed by acetylornithine/N-succinyldiaminopimelate aminotransferase: MCB1EB_0372.
Step 5: N-Acetylornithine <=> L-Ornithine. N-Acetylornithine + L-Glutamate <=> L-Ornithine + N-Acetyl-L-glutamate (R02282, EC 2.3.1.35). Catalysed by glutamate N-acetyltransferase / amino-acid N-acetyltransferase: MCB1EB_0207.

[Reaction sequence 2]
Step 1: Carbamoyl phosphate + L-Ornithine => L-Citrulline. Carbamoyl phosphate + L-Ornithine <=> Orthophosphate + L-Citrulline (R01398, EC 2.1.3.3). Catalysed by ornithine carbamoyltransferase: MCB1EB_2156.
Step 2: L-Citrulline + L-Aspartate => N-(L-Arginino)succinate. ATP + L-Citrulline + L-Aspartate <=> AMP + Diphosphate + N-(L-Arginino)succinate (R01954, EC 6.3.4.5). Catalysed by argininosuccinate synthase: MCB1EB_2157.
Step 3: N-(L-Arginino)succinate => L-Arginine + Fumarate. N-(L-Arginino)succinate <=> Fumarate + L-Arginine (R01086, EC 4.3.2.1). Catalysed by argininosuccinate lyase: MCB1EB_1129.

[Reaction sequence 3 (genes listed for only part of it)]
Step 1: Ammonia => L-Glutamine. ATP + L-Glutamate + Ammonia <=> ADP + Orthophosphate + L-Glutamine (R00253, EC 6.3.1.2). Catalysed by glutamine synthetase: MCB1EB_1244.
Step 2: L-Glutamine => Carbamoyl phosphate. 2 ATP + L-Glutamine + HCO3- + H2O <=> 2 ADP + Orthophosphate + L-Glutamate + Carbamoyl phosphate (R00575, EC 6.3.5.5). Catalysed by carbamoyl-phosphate synthase large subunit: MCB1EB_2073; carbamoyl-phosphate synthase small subunit: MCB1EB_2074.
Step 3: Carbamoyl phosphate => L-Citrulline. Reaction R01398 (MCB1EB_2156), as in step 1 of reaction sequence 2.
Step 4: L-Citrulline => N-(L-Arginino)succinate. Reaction R01954 (MCB1EB_2157), as in step 2 of reaction sequence 2.
Step 5: N-(L-Arginino)succinate => L-Arginine. Reaction R01086 (MCB1EB_1129), as in step 3 of reaction sequence 2.
Step 6: L-Arginine => CO2 + Ammonia. Reaction R13308. No gene is listed for this step.

[Further reactions]
* L-Glutamate <=> Ammonia. L-Glutamate + NAD+ + H2O <=> 2-Oxoglutarate + Ammonia + NADH + H+ (R00243, EC 1.4.1.3). Catalysed by glutamate dehydrogenase (NAD(P)+): MCB1EB_0367.
* L-Glutamate <=> Ammonia. L-Glutamate + NADP+ + H2O <=> 2-Oxoglutarate + Ammonia + NADPH + H+ (R00248, EC 1.4.1.3). Catalysed by glutamate dehydrogenase (NAD(P)+): MCB1EB_0367.
* L-Glutamine => Ammonia. L-Glutamine + H2O <=> L-Glutamate + Ammonia (R00256, EC 6.3.5.5). Catalysed by carbamoyl-phosphate synthase large subunit: MCB1EB_2073; carbamoyl-phosphate synthase small subunit: MCB1EB_2074.
* 2-Oxoglutarate => L-Glutamate. L-Alanine + 2-Oxoglutarate <=> Pyruvate + L-Glutamate (R00258, EC 2.6.1.2). Catalysed by alanine-synthesizing transaminase: MCB1EB_0474.

This pathway is Arginine biosynthesis - Mycoavidus cysteinexigens.
KEGG pathway mcys00220
Class: Metabolism > Amino acid metabolism

[Modules complete in this genome]
* Ornithine biosynthesis, glutamate => ornithine (M00028)
* Arginine biosynthesis, ornithine => arginine (M00844)
